Pathway: C5-Branched dibasic acid metabolism - Mixta intestinalis
KEGG pathway mint00660
Organism: Mixta intestinalis (Prokaryotes > Bacteria > Enterobacteria > Mixta)
Derived from the reference map by orthology, which does not show that the pathway is active here.
Class: Metabolism > Carbohydrate metabolism

Isoleucine biosynthesis, pyruvate => 2-oxobutanoate (module M00535, partly present)
1. Pyruvate => (R)-2-Methylmalate. Reaction R07399. No gene is listed for this step.
2. (R)-2-Methylmalate <=> 2-Methylmaleate. (R)-2-Methylmalate <=> 2-Methylmaleate + H2O (R03896, EC 4.2.1.35). Catalysed by 3-isopropylmalate/(R)-2-methylmalate dehydratase large subunit: leuC1 (C7M51_00011); 3-isopropylmalate/(R)-2-methylmalate dehydratase small subunit: leuD1 (C7M51_00010).
3. 2-Methylmaleate <=> D-erythro-3-Methylmalate. 2-Methylmaleate + H2O <=> D-erythro-3-Methylmalate (R03898, EC 4.2.1.35). Catalysed by 3-isopropylmalate/(R)-2-methylmalate dehydratase large subunit: leuC1; 3-isopropylmalate/(R)-2-methylmalate dehydratase small subunit: leuD1.
4. D-erythro-3-Methylmalate <=> 2-Oxobutanoate. 2-Oxobutanoate + CO2 + NADH + H+ <=> D-erythro-3-Methylmalate + NAD+ (R00994, EC 1.1.1.85). Catalysed by 3-isopropylmalate dehydrogenase: leuB (C7M51_00012).

Further reactions
- Pyruvate => (S)-2-Acetolactate. (S)-2-Acetolactate + CO2 <=> 2 Pyruvate (R00226, EC 2.2.1.6). Catalysed by acetolactate synthase I/II/III large subunit: ilvG (C7M51_03231), ilvI (C7M51_00014), budB (C7M51_03460), ilvB (C7M51_02640); acetolactate synthase I/III small subunit: ilvH (C7M51_00015); acetolactate synthase II small subunit: ilvM (C7M51_03230).
- (S)-2-Acetolactate => (R)-Acetoin. (S)-2-Acetolactate <=> (R)-Acetoin + CO2 (R02948, EC 4.1.1.5). Catalysed by acetolactate decarboxylase: alsD (C7M51_03461).
- Itaconate <=> Itaconyl-CoA. ATP + Itaconate + CoA <=> ADP + Orthophosphate + Itaconyl-CoA (R02404, EC 6.2.1.5). Catalysed by succinyl-CoA synthetase alpha subunit: sucD (C7M51_00572); succinyl-CoA synthetase beta subunit: sucC (C7M51_00571).
